Reactions with no subsystem in Steroidobacter denitrificans DSM 18526
Subsystem of EMBL GEMs Steroidobacter denitrificans DSM 18526, a genome-scale metabolic model of Steroidobacter denitrificans DSM 18526. It holds 14 reactions and 10 genes.

1. Alcohol dehydrogenase (ethanol, NADP) (ALCD2yi), EC 1.1.1.71
   Acetaldehyde + H+ + NADPH => Ethanol + NADP+  (cytosol)
   Genes: WP_066918380.1

2. Cysteine lyase (nadph) (CYSLY3)
   L-Cysteine + H+ + NADPH => L-Alanine + Hydrogen sulfide + NADP+  (cytosol)
   Genes: WP_083536313.1

3. Biomass reaction (Growth)
   0.000215957 10-Formyltetrahydrofolate + 0.497466 L-Alanine + 0.000215957 S-Adenosyl-L-methionine + 0.286451 L-Arginine + 0.233442 L-Asparagine + 0.233442 L-Aspartate + 52.4155 ATP + 0.00504062 Calcium + 0.00504062 Chloride + 0.000557809 CoA + 9.68419e-05 Co2+ + 0.129292 CTP + 0.000686609 Cu2+ + 0.0886878 L-Cysteine + 0.0253397 DATP + 0.0261638 DCTP + 0.0261638 DGTP + 0.0253397 DTTP + 0.000215957 FAD + 0.00650293 Fe2+ + 0.00756142 Fe3+ + 0.254849 L-Glutamine + 0.254849 L-Glutamate + 0.59329 Glycine + 0.208303 GTP + 47.0666 H2O + 0.0917461 L-Histidine + 0.281354 L-Isoleucine + 0.189029 Potassium + 0.436303 L-Leucine + 0.332324 L-Lysine + 0.148832 L-Methionine + 0.00840103 Magnesium + 0.000215957 5,10-Methylenetetrahydrofolate + 0.000669178 Mn2+ + 9.68419e-05 Menaquinol 8 + 0.00177318 NAD+ + 0.000432883 NADP+ + 0.179414 L-Phenylalanine + 0.214074 L-Proline + 0.000215957 Pyridoxal 5'-phosphate + 0.000215957 Riboflavin + 0.208977 L-Serine + 0.004201 Sulfate + 0.000215957 5,6,7,8-Tetrahydrofolate + 0.000215957 Thiamine diphosphate + 0.245675 L-Threonine + 0.0550478 L-Tryptophan + 0.133541 L-Tyrosine + 0.0968419 Undecaprenyl-diphospho-N-acetylmuramoyl-(N-acetylglucosamine)-L-ala-D-glu-meso-2,6-diaminopimeloyl-D-ala-D-ala + 0.139553 UTP + 0.409798 L-Valine + 0.000330231 Zinc => 52.2462 ADP + 52.2462 H+ + 52.242 Phosphate + 0.749462 Diphosphate  (cytosol)

4. 3 hydroxyacyl CoA dehydratase  3 hydroxydodecanoyl CoA (ECOAH5_2)
   (S)-3-Hydroxydodecanoyl-CoA <=> H2O + Trans Dodec 2 enoyl CoA  (cytosol)
   Genes: WP_066921677.1

5. Glutaredoxin reductase (GRXR), EC 1.8.4.2
   Glutaredoxin (oxidized) + 2 Reduced glutathione => Glutaredoxin (reduced) + Oxidized glutathione  (cytosol)
   Genes: WP_066921239.1 or WP_083537083.1

6. Acetohydroxy acid isomeroreductase (KARA1i), EC 1.1.1.86
   (S)-2-Acetolactate + H+ + NADPH => (R)-2,3-Dihydroxy-3-methylbutanoate + NADP+  (cytosol)
   Genes: WP_066920219.1

7. 3-ketoacyl-CoA thiolase (KAT2), EC 2.3.1.9
   3-Oxohexanoyl-CoA + CoA => Acetyl-CoA + Butanoyl-CoA  (cytosol)
   Genes: WP_066917847.1 or WP_066917904.1 or WP_066919695.1

8. 3-ketoacyl-CoA thiolase (KAT3), EC 2.3.1.9
   3-Oxooctanoyl-CoA + CoA => Acetyl-CoA + Hexanoyl-CoA (n-C6:0CoA)  (cytosol)
   Genes: WP_066917847.1 or WP_066917904.1

9. 3-ketoacyl-CoA thiolase (KAT4), EC 2.3.1.9
   3-Oxodecanoyl-CoA + CoA => Acetyl-CoA + Octanoyl-CoA (n-C8:0CoA)  (cytosol)
   Genes: WP_066917847.1 or WP_066917904.1

10. 3-ketoacyl-CoA thiolase (KAT5), EC 2.3.1.9
   3-Oxododecanoyl-CoA + CoA => Acetyl-CoA + Decanoyl-CoA (n-C10:0CoA)  (cytosol)
   Genes: WP_066917847.1 or WP_066917904.1

11. 3-ketoacyl-CoA thiolase (KAT6), EC 2.3.1.9
   3-Oxotetradecanoyl-CoA + CoA => Acetyl-CoA + Dodecanoyl-CoA (n-C12:0CoA)  (cytosol)
   Genes: WP_066917847.1 or WP_066917904.1

12. 3-ketoacyl-CoA thiolase (KAT7), EC 2.3.1.9
   3-Oxohexadecanoyl-CoA + CoA => Acetyl-CoA + Tetradecanoyl-CoA (n-C14:0CoA)  (cytosol)
   Genes: WP_066917847.1 or WP_066917904.1

13. Nicotinate phosphoribosyltransferase (NCTPPRT)
   Nicotinate D-ribonucleotide + Diphosphate <=> H+ + Nicotinate + 5-Phospho-alpha-D-ribose 1-diphosphate  (cytosol)

14. Succinyldiaminopimelate transaminase (SDPTAi), EC 2.6.1.17
   L-Glutamate + N-Succinyl-2-L-amino-6-oxoheptanedioate => 2-Oxoglutarate + N-Succinyl-LL-2,6-diaminoheptanedioate  (cytosol)
   Genes: WP_066922139.1

Genes: WP_066918380.1, WP_083536313.1, WP_066921677.1, WP_066921239.1, WP_083537083.1, WP_066920219.1, WP_066917847.1, WP_066917904.1, WP_066919695.1, WP_066922139.1